Shigella sonnei R21.0552

Carbohydrate-active enzymes of this genome, by CAZy family (locus or protein name [GenBank protein]).
Taxonomy ID: 624
Lineage: cellular organisms; Bacteria; Pseudomonadati; Pseudomonadota; Gammaproteobacteria; Enterobacterales; Enterobacteriaceae; Shigella
Glycoside Hydrolases (GH) in 41 proteins; GlycosylTransferases (GT) in 35 proteins; Carbohydrate Esterases (CE) in 3 proteins; Carbohydrate-Binding Modules (CBM) in 8 proteins

GH1 (3): AADX62_21305 (BglA) [WZI77672.1]; AADX62_20310 (AscB) [WZI77502.1]; AADX62_13425 [WZI76433.1]
GH2 (2): AADX62_13105 (UidA) [WZI76377.1]; AADX62_06550 (LacZ) [WZI79265.1]
GH3 (2): AADX62_16755 (BglX) [WZI76920.1]; AADX62_10810 (NagZ) [WZI79986.1]
GH4 (2): AADX62_12450 (CelF) [WZI76269.1]; AADX62_03375 (MelA) [WZI78755.1]
GH8 (1): AADX62_01005 (BcsZ) [WZI78383.1]
GH13 (2): AADX62_04040 (TreC) [WZI78860.1]; AADX62_15670 (AmyA) [WZI76752.1]
GH23 (5): AADX62_22315 (MltC) [WZI77833.1]; AADX62_11160 (EmtA) [WZI80046.1]; AADX62_25395 (IpgF) [WZI80398.1]; AADX62_04965 (SltY) [WZI79010.1]; AADX62_19175 (MltF) [WZI77335.1]
GH23+CBM50+CBM50 (1): AADX62_06175 (MltD) [WZI79209.1]
GH24 (4): AADX62_04730 (RrrD) [WZI78967.1]; AADX62_18090 [WZI77149.1]; AADX62_08790 [WZI79642.1]; AADX62_19920 (RrrD) [WZI77443.1]
GH25 (1): AADX62_16555 [WZI76891.1]
GH31 (1): AADX62_09165 [WZI79706.1]
GH32 (1): AADX62_18210 (CscA) [WZI77168.1]
GH37 (1): AADX62_24065 [WZI78125.1]
GH38 (1): AADX62_08490 (MngB) [WZI79598.1]
GH63 (1): AADX62_21700 (YgjK) [WZI77737.1]
GH65 (1): AADX62_14725 (YcjT) [WZI76607.1]
GH73 (1): AADX62_10685 (FlgJ) [WZI79962.1]
GH77 (1): AADX62_23965 (MalQ) [WZI78110.1]
GH102 (1): AADX62_20860 (MltA) [WZI77601.1]
GH103 (1): AADX62_20235 (MltB) [WZI77489.1]
GH186 (2): AADX62_14150 (OpgD) [WZI76528.1]; AADX62_10485 (MdoG) [WZI80258.1]
GHnc (3): AADX62_26725 [WZI80639.1]; AADX62_26325 [WZI80566.1]; AADX62_10760 (YceG) [WZI79977.1]
GT2 (7): AADX62_00590 [WZI78316.1]; AADX62_10490 (MdoH) [WZI79929.1]; AADX62_16340 (WcaA) [WZI76856.1]; AADX62_17440 (ArnC) [WZI77033.1]; AADX62_24770 [WZI80477.1]; AADX62_16320 (WcaE) [WZI76852.1]; AADX62_00555 [WZI78309.1]
GT4 (3): AADX62_25785 (CapU) [WZI80444.1]; AADX62_00525 [WZI78303.1]; AADX62_16295 (WcaI) [WZI76847.1]
GT5 (1): AADX62_24560 (GlgA) [WZI78211.1]
GT8 (3): AADX62_00550 [WZI78308.1]; AADX62_00540 [WZI78306.1]; AADX62_00535 (WaaO) [WZI78305.1]
GT9 (3): AADX62_00565 (RfaC) [WZI78311.1]; AADX62_00520 (RfaQ) [WZI78302.1]; AADX62_00570 (RfaF) [WZI78312.1]
GT19 (1): AADX62_06020 (LpxB) [WZI79186.1]
GT20 (1): AADX62_11335 (OtsA) [WZI80072.1]
GT26 (1): AADX62_01610 (WecG) [WZI78476.1]
GT28 (1): AADX62_05510 (MurG) [WZI79100.1]
GT30 (1): AADX62_00515 (WaaA) [WZI78301.1]
GT35 (2): AADX62_24565 (GlgP) [WZI78212.1]; AADX62_23970 (MalP) [WZI78111.1]
GT51 (4): AADX62_18970 (PbpC) [WZI77298.1]; AADX62_22975 (MtgA) [WZI77938.1]; AADX62_05840 (MrcB) [WZI79154.1]; AADX62_23855 (MrcA) [WZI78091.1]
GT56 (1): AADX62_01600 (RffT) [WZI78474.1]
GT83 (1): AADX62_17455 (ArnT) [WZI77036.1]
GT119 (2): AADX62_08010 (MrdB) [WZI79518.1]; AADX62_05505 (FtsW) [WZI79099.1]
GT120 (1): AADX62_01605 (WzyE) [WZI78475.1]
GT121 (1): AADX62_00560 [WZI78310.1]
GTnc (1): AADX62_16330 (WcaC) [WZI76854.1]
CE8 (1): AADX62_08865 [WZI79653.1]
CE9 (1): AADX62_08215 (NagA) [WZI79548.1]
CE11 (1): AADX62_05540 (LpxC) [WZI79106.1]
CBM34+GH13 (1): AADX62_06945 (MalZ) [WZI79334.1]
CBM48+GH13 (2): AADX62_24550 (GlgX) [WZI78209.1]; AADX62_24545 (GlgB) [WZI78208.1]
CBM50 (4): AADX62_21105 (ActS) [WZI77637.1]; AADX62_20055 (KbP) [WZI77459.1]; AADX62_20470 (NlpD) [WZI77531.1]; AADX62_11695 (MepM) [WZI80124.1]